Organism: Oryza sativa ssp. japonica
Source: MapMan bin assignment (PLAZA 5.0)

Genes assigned to this bin (1):
- LOC4332596 (argininosuccinate lyase, chloroplastic)

MapMan bin: Amino acid metabolism > biosynthesis > glutamate family > glutamate-derived amino acids > arginine > argininosuccinate lyase
Identifier: 4.1.1.1.2.4
Parent bin: Amino acid metabolism > biosynthesis > glutamate family > glutamate-derived amino acids > arginine
